Organism: Vanilla planifolia
Source: MapMan bin assignment (PLAZA 5.0)

M24-class methionyl (3):
HPP92_010201, HPP92_022304, HPP92_010122

M24-class methionyl (1):
HPP92_003411

M17-class leucyl (2):
HPP92_021986, HPP92_017472

M18-class aspartyl (1):
HPP92_023015

M1-class neutral/aromatic-hydroxyl amino acid (5):
HPP92_015409, HPP92_023987, HPP92_023997, HPP92_025967, HPP92_026987

M20-class IAA-amino acid hydrolase (5):
HPP92_001101, HPP92_001985, HPP92_003214, HPP92_013119, HPP92_024427

MapMan bin: Protein homeostasis > proteolysis > metallopeptidase activities > aminopeptidase activities
Identifier: 19.4.5.6
Parent bin: Protein homeostasis > proteolysis > metallopeptidase activities
Child terms with annotated genes: Protein homeostasis > proteolysis > metallopeptidase activities > aminopeptidase activities > M24-class methionyl aminopeptidase (MAP1) (3); Protein homeostasis > proteolysis > metallopeptidase activities > aminopeptidase activities > M24-class methionyl aminopeptidase (MAP2) (1); Protein homeostasis > proteolysis > metallopeptidase activities > aminopeptidase activities > M17-class leucyl aminopeptidase (LAP) (2); Protein homeostasis > proteolysis > metallopeptidase activities > aminopeptidase activities > M18-class aspartyl aminopeptidase (DAP) (1); Protein homeostasis > proteolysis > metallopeptidase activities > aminopeptidase activities > M1-class neutral/aromatic-hydroxyl amino acid aminopeptidase (5); Protein homeostasis > proteolysis > metallopeptidase activities > aminopeptidase activities > M20-class IAA-amino acid hydrolase (5)
